A KEGG organism pathway
Organism: Sphingomonas piscis (Prokaryotes > Bacteria > Alphaproteobacteria > Sphingomonas)
Derived from the reference map by orthology, which does not show that the pathway is active here.

Reaction sequence 1 (genes listed for only part of it):
(1) Acetyl-CoA <=> Malonyl-CoA. ATP + Acetyl-CoA + HCO3- <=> ADP + Orthophosphate + Malonyl-CoA (R00742, EC 6.4.1.2). Catalysed by acetyl-CoA carboxylase, biotin carboxylase subunit: accC (G7077_03525); acetyl-CoA carboxylase carboxyl transferase subunit alpha: G7077_02465; acetyl-CoA carboxylase carboxyl transferase subunit beta: G7077_09385; acetyl-CoA carboxylase biotin carboxyl carrier protein: accB (G7077_03520).
(2) Malonyl-CoA => Malonyl-[acyl-carrier protein]. Malonyl-CoA + Acyl-carrier protein <=> CoA + Malonyl-[acyl-carrier protein] (R01626, EC 2.3.1.39). Catalysed by [acyl-carrier-protein] S-malonyltransferase: fabD (G7077_11290).
(3) From the substrate of step 1: Acetyl-CoA => Acetyl-[acyl-carrier protein]. Reaction R01624. No gene is listed for this step.
(4) Acetyl-[acyl-carrier protein] + Malonyl-[acyl-carrier protein] => Acetoacetyl-[acp]. Reaction R04355. No gene is listed for this step.
  Alternative to steps 3-4: Acetyl-CoA + Malonyl-[acyl-carrier protein] => Acetoacetyl-[acp]. Acetyl-CoA + Malonyl-[acyl-carrier protein] <=> Acetoacetyl-[acp] + CoA + CO2 (R10707, EC 2.3.1.180). Catalysed by 3-oxoacyl-[acyl-carrier-protein] synthase III: G7077_08430.

Further reactions:
  Acetoacetyl-[acp] <=> (3R)-3-Hydroxybutanoyl-[acyl-carrier protein]. (3R)-3-Hydroxybutanoyl-[acyl-carrier protein] + NADP+ <=> Acetoacetyl-[acp] + NADPH + H+ (R04533, EC 1.1.1.100). Catalysed by 3-oxoacyl-[acyl-carrier protein] reductase: G7077_04775, G7077_05350, fabG (G7077_11295).
  (3R)-3-Hydroxybutanoyl-[acyl-carrier protein] <=> But-2-enoyl-[acyl-carrier protein]. (3R)-3-Hydroxybutanoyl-[acyl-carrier protein] <=> But-2-enoyl-[acyl-carrier protein] + H2O (R04428, EC 4.2.1.59). Catalysed by 3-hydroxyacyl-[acyl-carrier-protein] dehydratase: fabZ (G7077_00180).
  But-2-enoyl-[acyl-carrier protein] <=> Butyryl-[acp]. Butyryl-[acp] + NAD+ <=> But-2-enoyl-[acyl-carrier protein] + NADH + H+ (R04429, EC 1.3.1.9). Catalysed by enoyl-[acyl-carrier protein] reductase I: fabI (G7077_05675); enoyl-[acyl-carrier protein] reductase II: G7077_05175.
  But-2-enoyl-[acyl-carrier protein] <=> Butyryl-[acp]. Butyryl-[acp] + NADP+ <=> But-2-enoyl-[acyl-carrier protein] + NADPH + H+ (R04430, EC 1.3.1.10). Catalysed by enoyl-[acyl-carrier protein] reductase I: fabI.
  3-Oxohexanoyl-[acp] <=> (3R)-3-Hydroxyhexanoyl-[acyl-carrier protein]. (3R)-3-Hydroxyhexanoyl-[acyl-carrier protein] + NADP+ <=> 3-Oxohexanoyl-[acp] + NADPH + H+ (R04953, EC 1.1.1.100). Catalysed by 3-oxoacyl-[acyl-carrier protein] reductase: G7077_04775, G7077_05350, fabG.
  (3R)-3-Hydroxyhexanoyl-[acyl-carrier protein] <=> trans-Hex-2-enoyl-[acp]. (3R)-3-Hydroxyhexanoyl-[acyl-carrier protein] <=> trans-Hex-2-enoyl-[acp] + H2O (R04954, EC 4.2.1.59). Catalysed by 3-hydroxyacyl-[acyl-carrier-protein] dehydratase: fabZ.
  trans-Hex-2-enoyl-[acp] <=> Hexanoyl-[acp]. Hexanoyl-[acp] + NAD+ <=> trans-Hex-2-enoyl-[acp] + NADH + H+ (R04955, EC 1.3.1.9). Catalysed by enoyl-[acyl-carrier protein] reductase I: fabI; enoyl-[acyl-carrier protein] reductase II: G7077_05175.
  trans-Hex-2-enoyl-[acp] <=> Hexanoyl-[acp]. Hexanoyl-[acp] + NADP+ <=> trans-Hex-2-enoyl-[acp] + NADPH + H+ (R04956, EC 1.3.1.10). Catalysed by enoyl-[acyl-carrier protein] reductase I: fabI.
  3-Oxooctanoyl-[acp] <=> (3R)-3-Hydroxyoctanoyl-[acyl-carrier protein]. (3R)-3-Hydroxyoctanoyl-[acyl-carrier protein] + NADP+ <=> 3-Oxooctanoyl-[acp] + NADPH + H+ (R04536, EC 1.1.1.100). Catalysed by 3-oxoacyl-[acyl-carrier protein] reductase: G7077_04775, G7077_05350, fabG.
  (3R)-3-Hydroxyoctanoyl-[acyl-carrier protein] <=> trans-Oct-2-enoyl-[acp]. (3R)-3-Hydroxyoctanoyl-[acyl-carrier protein] <=> trans-Oct-2-enoyl-[acp] + H2O (R04537, EC 4.2.1.59). Catalysed by 3-hydroxyacyl-[acyl-carrier-protein] dehydratase: fabZ.
  trans-Oct-2-enoyl-[acp] <=> Octanoyl-[acp]. Octanoyl-[acp] + NAD+ <=> trans-Oct-2-enoyl-[acp] + NADH + H+ (R04958, EC 1.3.1.9). Catalysed by enoyl-[acyl-carrier protein] reductase I: fabI; enoyl-[acyl-carrier protein] reductase II: G7077_05175.
  trans-Oct-2-enoyl-[acp] <=> Octanoyl-[acp]. Octanoyl-[acp] + NADP+ <=> trans-Oct-2-enoyl-[acp] + NADPH + H+ (R04959, EC 1.3.1.10). Catalysed by enoyl-[acyl-carrier protein] reductase I: fabI.
  3-Oxodecanoyl-[acp] <=> (3R)-3-Hydroxydecanoyl-[acyl-carrier protein]. (3R)-3-Hydroxydecanoyl-[acyl-carrier protein] + NADP+ <=> 3-Oxodecanoyl-[acp] + NADPH (R04534, EC 1.1.1.100). Catalysed by 3-oxoacyl-[acyl-carrier protein] reductase: G7077_04775, G7077_05350, fabG.
  (3R)-3-Hydroxydecanoyl-[acyl-carrier protein] <=> trans-Dec-2-enoyl-[acp]. (3R)-3-Hydroxydecanoyl-[acyl-carrier protein] <=> trans-Dec-2-enoyl-[acp] + H2O (R04535, EC 4.2.1.59). Catalysed by 3-hydroxyacyl-[acyl-carrier-protein] dehydratase: fabZ.
  trans-Dec-2-enoyl-[acp] <=> Decanoyl-[acp]. Decanoyl-[acp] + NAD+ <=> trans-Dec-2-enoyl-[acp] + NADH + H+ (R04961, EC 1.3.1.9). Catalysed by enoyl-[acyl-carrier protein] reductase I: fabI; enoyl-[acyl-carrier protein] reductase II: G7077_05175.
  trans-Dec-2-enoyl-[acp] <=> Decanoyl-[acp]. Decanoyl-[acp] + NADP+ <=> trans-Dec-2-enoyl-[acp] + NADPH + H+ (R04962, EC 1.3.1.10). Catalysed by enoyl-[acyl-carrier protein] reductase I: fabI.
  3-Oxododecanoyl-[acp] <=> (3R)-3-Hydroxydodecanoyl-[acyl-carrier protein]. (3R)-3-Hydroxydodecanoyl-[acyl-carrier protein] + NADP+ <=> 3-Oxododecanoyl-[acp] + NADPH + H+ (R04964, EC 1.1.1.100). Catalysed by 3-oxoacyl-[acyl-carrier protein] reductase: G7077_04775, G7077_05350, fabG.
  (3R)-3-Hydroxydodecanoyl-[acyl-carrier protein] <=> trans-Dodec-2-enoyl-[acp]. (3R)-3-Hydroxydodecanoyl-[acyl-carrier protein] <=> trans-Dodec-2-enoyl-[acp] + H2O (R04965, EC 4.2.1.59). Catalysed by 3-hydroxyacyl-[acyl-carrier-protein] dehydratase: fabZ.
  trans-Dodec-2-enoyl-[acp] <=> Dodecanoyl-[acyl-carrier protein]. Dodecanoyl-[acyl-carrier protein] + NAD+ <=> trans-Dodec-2-enoyl-[acp] + NADH + H+ (R04724, EC 1.3.1.9). Catalysed by enoyl-[acyl-carrier protein] reductase I: fabI; enoyl-[acyl-carrier protein] reductase II: G7077_05175.
  trans-Dodec-2-enoyl-[acp] <=> Dodecanoyl-[acyl-carrier protein]. Dodecanoyl-[acyl-carrier protein] + NADP+ <=> trans-Dodec-2-enoyl-[acp] + NADPH + H+ (R04725, EC 1.3.1.10). Catalysed by enoyl-[acyl-carrier protein] reductase I: fabI.
  3-Oxotetradecanoyl-[acp] <=> (3R)-3-Hydroxytetradecanoyl-[acyl-carrier protein]. (3R)-3-Hydroxytetradecanoyl-[acyl-carrier protein] + NADP+ <=> 3-Oxotetradecanoyl-[acp] + NADPH + H+ (R04566, EC 1.1.1.100). Catalysed by 3-oxoacyl-[acyl-carrier protein] reductase: G7077_04775, G7077_05350, fabG.
  (3R)-3-Hydroxytetradecanoyl-[acyl-carrier protein] <=> trans-Tetradec-2-enoyl-[acp]. (3R)-3-Hydroxytetradecanoyl-[acyl-carrier protein] <=> trans-Tetradec-2-enoyl-[acp] + H2O (R04568, EC 4.2.1.59). Catalysed by 3-hydroxyacyl-[acyl-carrier-protein] dehydratase: fabZ.
  trans-Tetradec-2-enoyl-[acp] <=> Tetradecanoyl-[acp]. Tetradecanoyl-[acp] + NAD+ <=> trans-Tetradec-2-enoyl-[acp] + NADH + H+ (R04966, EC 1.3.1.9). Catalysed by enoyl-[acyl-carrier protein] reductase I: fabI; enoyl-[acyl-carrier protein] reductase II: G7077_05175.
  trans-Tetradec-2-enoyl-[acp] <=> Tetradecanoyl-[acp]. Tetradecanoyl-[acp] + NADP+ <=> trans-Tetradec-2-enoyl-[acp] + NADPH + H+ (R04967, EC 1.3.1.10). Catalysed by enoyl-[acyl-carrier protein] reductase I: fabI.
  3-Oxohexadecanoyl-[acp] <=> (3R)-3-Hydroxypalmitoyl-[acyl-carrier protein]. (3R)-3-Hydroxypalmitoyl-[acyl-carrier protein] + NADP+ <=> 3-Oxohexadecanoyl-[acp] + NADPH + H+ (R04543, EC 1.1.1.100). Catalysed by 3-oxoacyl-[acyl-carrier protein] reductase: G7077_04775, G7077_05350, fabG.
  (3R)-3-Hydroxypalmitoyl-[acyl-carrier protein] <=> trans-Hexadec-2-enoyl-[acp]. (3R)-3-Hydroxypalmitoyl-[acyl-carrier protein] <=> trans-Hexadec-2-enoyl-[acp] + H2O (R04544, EC 4.2.1.59). Catalysed by 3-hydroxyacyl-[acyl-carrier-protein] dehydratase: fabZ.
  trans-Hexadec-2-enoyl-[acp] <=> Hexadecanoyl-[acp]. Hexadecanoyl-[acp] + NAD+ <=> trans-Hexadec-2-enoyl-[acp] + NADH + H+ (R04969, EC 1.3.1.9). Catalysed by enoyl-[acyl-carrier protein] reductase I: fabI; enoyl-[acyl-carrier protein] reductase II: G7077_05175.
  trans-Hexadec-2-enoyl-[acp] <=> Hexadecanoyl-[acp]. Hexadecanoyl-[acp] + NADP+ <=> trans-Hexadec-2-enoyl-[acp] + NADPH + H+ (R04970, EC 1.3.1.10). Catalysed by enoyl-[acyl-carrier protein] reductase I: fabI.
  Hexadecanoic acid => Palmitoyl-CoA. ATP + Hexadecanoic acid + CoA <=> AMP + Palmitoyl-CoA + Diphosphate (R01280, EC 6.2.1.3). Catalysed by long-chain-fatty-acid---CoA ligase: G7077_06130.
  3-Oxoacyl-[acyl-carrier protein] <=> (3R)-3-Hydroxyacyl-[acyl-carrier protein]. (3R)-3-Hydroxyacyl-[acyl-carrier protein] + NADP+ <=> 3-Oxoacyl-[acyl-carrier protein] + NADPH + H+ (R02767, EC 1.1.1.100). Catalysed by 3-oxoacyl-[acyl-carrier protein] reductase: G7077_04775, G7077_05350, fabG.
  (3R)-3-Hydroxyacyl-[acyl-carrier protein] <=> trans-2,3-Dehydroacyl-[acyl-carrier protein]. (3R)-3-Hydroxyacyl-[acyl-carrier protein] <=> trans-2,3-Dehydroacyl-[acyl-carrier protein] + H2O (R10208, EC 4.2.1.59). Catalysed by 3-hydroxyacyl-[acyl-carrier-protein] dehydratase: fabZ.
  trans-2,3-Dehydroacyl-[acyl-carrier protein] <=> Acyl-[acyl-carrier protein]. Acyl-[acyl-carrier protein] + NAD+ <=> trans-2,3-Dehydroacyl-[acyl-carrier protein] + NADH + H+ (R01403, EC 1.3.1.9). Catalysed by enoyl-[acyl-carrier protein] reductase I: fabI; enoyl-[acyl-carrier protein] reductase II: G7077_05175.
  trans-2,3-Dehydroacyl-[acyl-carrier protein] <=> Acyl-[acyl-carrier protein]. Acyl-[acyl-carrier protein] + NADP+ <=> trans-2,3-Dehydroacyl-[acyl-carrier protein] + NADPH + H+ (R01404, EC 1.3.1.10). Catalysed by enoyl-[acyl-carrier protein] reductase I: fabI.
  3-Oxostearoyl-[acp] <=> (3R)-3-Hydroxyoctadecanoyl-[acyl-carrier protein]. 3-Oxostearoyl-[acp] + NADPH + H+ <=> (3R)-3-Hydroxyoctadecanoyl-[acyl-carrier protein] + NADP+ (R07763, EC 1.1.1.100). Catalysed by 3-oxoacyl-[acyl-carrier protein] reductase: G7077_04775, G7077_05350, fabG.
  (3R)-3-Hydroxyoctadecanoyl-[acyl-carrier protein] <=> (2E)-Octadecenoyl-[acp]. (3R)-3-Hydroxyoctadecanoyl-[acyl-carrier protein] <=> (2E)-Octadecenoyl-[acp] + H2O (R07764, EC 2.3.1.-, 4.2.1.-). Catalysed by 3-hydroxyacyl-[acyl-carrier-protein] dehydratase: fabZ.
  (2E)-Octadecenoyl-[acp] <=> Octadecanoyl-[acyl-carrier protein]. (2E)-Octadecenoyl-[acp] + NADH + H+ <=> Octadecanoyl-[acyl-carrier protein] + NAD+ (R07765, EC 1.3.1.9). Catalysed by enoyl-[acyl-carrier protein] reductase I: fabI; enoyl-[acyl-carrier protein] reductase II: G7077_05175.
  Long-chain fatty acid => Long-chain acyl-CoA. ATP + Long-chain fatty acid + CoA <=> AMP + Diphosphate + Long-chain acyl-CoA (R00390, EC 6.2.1.3). Catalysed by long-chain-fatty-acid---CoA ligase: G7077_06130.

Other genes on the map:
  G7077_04860: acyl carrier protein [K02078]
  G7077_05565: acyl carrier protein [K02078]
  G7077_12125: acyl carrier protein [K02078]

This pathway is Fatty acid biosynthesis - Sphingomonas piscis.
KEGG pathway spii00061
Class: Metabolism > Lipid metabolism

Modules complete in this genome:
  beta-Oxidation, acyl-CoA synthesis (M00086)
  Fatty acid biosynthesis, initiation (M00082)
